Cholesterol metabolism in Eleutherodactylus coqui

Class: Steroid metabolism. Proteins placed by automatic annotation (unreviewed entries).

Member: adrenodoxin-NADP(+) reductase (EC 1.18.1.6). Genes: GDO78_004112 (A0A8J6EPZ4)
  2 reduced [adrenodoxin] + NADP(+) + H(+) = 2 oxidized [adrenodoxin] + NADPH [RHEA:42312]
Member: galactosylceramidase (EC 3.2.1.46); glucosylceramidase (EC 3.2.1.45). Genes: GDO78_016003 (A0A8J6B6Q9)
  a beta-D-glucosyl-(1<->1')-N-acylsphing-4-enine + cholesterol = cholesteryl 3-beta-D-glucoside + an N-acylsphing-4-enine [RHEA:58264]
  a beta-D-galactosyl-(1<->1')-N-acylsphing-4-enine + H2O = D-galactose + an N-acylsphing-4-enine [RHEA:14297]
  cholesteryl 3-beta-D-glucoside + H2O = cholesterol + D-glucose [RHEA:11956]
  a beta-D-glucosyl-(1<->1')-N-acylsphing-4-enine + H2O = an N-acylsphing-4-enine + D-glucose [RHEA:13269]
  beta-D-glucosyl-N-(9Z-octadecenoyl)-sphing-4E-enine + cholesterol = N-(9Z-octadecenoyl)-sphing-4-enine + cholesteryl 3-beta-D-glucoside [RHEA:58324]
  a beta-D-galactosyl-(1<->1')-N-acylsphing-4-enine + cholesterol = cholesteryl 3-beta-D-galactoside + an N-acylsphing-4-enine [RHEA:70235]
  1-(beta-D-galactosyl)-N-dodecanoylsphing-4-enine + cholesterol = cholesteryl 3-beta-D-galactoside + N-dodecanoylsphing-4-enine [RHEA:70255]
  beta-D-glucosyl-N-dodecanoylsphing-4-enine + cholesterol = N-dodecanoylsphing-4-enine + cholesteryl 3-beta-D-glucoside [RHEA:70307]
  beta-D-glucosyl-(1<->1)-N-octadecanoylsphing-4-enine + cholesterol = cholesteryl 3-beta-D-glucoside + N-octadecanoylsphing-4-enine [RHEA:70311]
  a beta-D-xylosyl-(1<->1')-N-acylsphing-4-enine + cholesterol = cholesteryl 3-beta-D-xyloside + an N-acylsphing-4-enine [RHEA:70239]
  beta-D-xylosyl-(1<->1')-N-(9Z-octadecenoyl)-sphing-4-enine + cholesterol = cholesteryl 3-beta-D-xyloside + N-(9Z-octadecenoyl)-sphing-4-enine [RHEA:70251]
  beta-D-glucosyl-N-octanoylsphing-4E-enine + cholesterol = N-octanoylsphing-4-enine + cholesteryl 3-beta-D-glucoside [RHEA:70303]
  beta-D-glucosyl-(1<->1')-N-(15Z-tetracosenoyl)-sphing-4-enine + cholesterol = N-(15Z-tetracosenoyl)-sphing-4-enine + cholesteryl 3-beta-D-glucoside [RHEA:70315]
Member: galactosylceramidase (EC 3.2.1.46); glucosylceramidase (EC 3.2.1.45). Genes: GDO78_016003 (A0A8J6B0I3)
  beta-D-glucosyl-N-(9Z-octadecenoyl)-sphing-4E-enine + cholesterol = N-(9Z-octadecenoyl)-sphing-4-enine + cholesteryl 3-beta-D-glucoside [RHEA:58324]
  1-(beta-D-galactosyl)-N-dodecanoylsphing-4-enine + cholesterol = cholesteryl 3-beta-D-galactoside + N-dodecanoylsphing-4-enine [RHEA:70255]
  a beta-D-galactosyl-(1<->1')-N-acylsphing-4-enine + H2O = D-galactose + an N-acylsphing-4-enine [RHEA:14297]
  a beta-D-glucosyl-(1<->1')-N-acylsphing-4-enine + cholesterol = cholesteryl 3-beta-D-glucoside + an N-acylsphing-4-enine [RHEA:58264]
  a beta-D-galactosyl-(1<->1')-N-acylsphing-4-enine + cholesterol = cholesteryl 3-beta-D-galactoside + an N-acylsphing-4-enine [RHEA:70235]
  a beta-D-glucosyl-(1<->1')-N-acylsphing-4-enine + H2O = an N-acylsphing-4-enine + D-glucose [RHEA:13269]
  cholesteryl 3-beta-D-glucoside + H2O = cholesterol + D-glucose [RHEA:11956]
  beta-D-glucosyl-(1<->1)-N-octadecanoylsphing-4-enine + cholesterol = cholesteryl 3-beta-D-glucoside + N-octadecanoylsphing-4-enine [RHEA:70311]
  beta-D-xylosyl-(1<->1')-N-(9Z-octadecenoyl)-sphing-4-enine + cholesterol = cholesteryl 3-beta-D-xyloside + N-(9Z-octadecenoyl)-sphing-4-enine [RHEA:70251]
  beta-D-glucosyl-N-octanoylsphing-4E-enine + cholesterol = N-octanoylsphing-4-enine + cholesteryl 3-beta-D-glucoside [RHEA:70303]
  beta-D-glucosyl-(1<->1')-N-(15Z-tetracosenoyl)-sphing-4-enine + cholesterol = N-(15Z-tetracosenoyl)-sphing-4-enine + cholesteryl 3-beta-D-glucoside [RHEA:70315]
  a beta-D-xylosyl-(1<->1')-N-acylsphing-4-enine + cholesterol = cholesteryl 3-beta-D-xyloside + an N-acylsphing-4-enine [RHEA:70239]
  beta-D-glucosyl-N-dodecanoylsphing-4-enine + cholesterol = N-dodecanoylsphing-4-enine + cholesteryl 3-beta-D-glucoside [RHEA:70307]
Other members. Genes: GDO78_014605 (A0A8J6JPY9)
